Organism: Saccharopolyspora phatthalungensis. Proteins placed by automatic annotation (unreviewed entries).

Sub-pathway: malonyl-CoA from acetyl-CoA
Step 1 of 1: acetyl-CoA carboxytransferase (EC 2.1.3.15). Genes: BJ970_005420 (A0A840QBV2)
  N(6)-carboxybiotinyl-L-lysyl-[protein] + acetyl-CoA = N(6)-biotinyl-L-lysyl-[protein] + malonyl-CoA [RHEA:54728]

Pathway: malonyl-CoA biosynthesis (lipid metabolism) in Saccharopolyspora phatthalungensis.
